Organism: Macaca mulatta

Ligands in cell-cell communication lists:
F2: listed by ConnectomeDB2025; inferred from the human pair; PMID 11024046, 2933256
KNG1: listed by ConnectomeDB2025; inferred from the human pair; PMID 9269768
VWF: listed by ConnectomeDB2025; inferred from the human pair; PMID 12087105, 12183630, 6336654

Receptor: GP1BA